Organism: Petunia inflata
Source: PlantRegMap (part 2 of 2)
Method: promoter scan with the factor's binding motif, no further support

Genes with the motif in their promoter, continued:
Peinf101Scf01969g02038, Peinf101Scf02138g03040, Peinf101Scf00150g05019, Peinf101Scf01199g04009, Peinf101Scf00439g02017, Peinf101Scf02395g02057, Peinf101Ctg13715789g00001, Peinf101Scf01536g00008, Peinf101Scf00255t06017, Peinf101Scf01622g00025, Peinf101Scf00657g08019, Peinf101Scf00575g07034, Peinf101Scf00614g13006, Peinf101Scf00657g01019, Peinf101Scf00121g10014, Peinf101Scf01262g06012, Peinf101Scf00258g16017, Peinf101Scf05044t00001, Peinf101Scf00067g19013, Peinf101Scf00373g21023, Peinf101Scf00009g18010, Peinf101Scf00974g21012, Peinf101Scf12406g00001, Peinf101Scf00172t01001, Peinf101Scf01265g01019,
Peinf101Scf00146g05014, Peinf101Scf10189g00007, Peinf101Scf02339g05026, Peinf101Scf00737g18010, Peinf101Scf00049g14019, Peinf101Scf02104g00007, Peinf101Scf00694g02005, Peinf101Scf00157g04014, Peinf101Scf00564g13003, Peinf101Scf00890g09019, Peinf101Scf00889g19017, Peinf101Scf00713g03004, Peinf101Scf01080g00021, Peinf101Scf01482g13030, Peinf101Scf00041g01022, Peinf101Scf00968g01017, Peinf101Scf00904t01001, Peinf101Scf01117g11016, Peinf101Scf02085g00006, Peinf101Scf00138g04028, Peinf101Scf02757g01041, Peinf101Scf00255t06005, Peinf101Scf01259g00010, Peinf101Scf00824g07042, Peinf101Scf00178g03010,
Peinf101Scf01180g00002, Peinf101Scf01093g13011, Peinf101Scf01367g00013, Peinf101Scf05096t00001, Peinf101Scf00816g03015, Peinf101Scf00500g18035, Peinf101Scf00078g00021, Peinf101Scf00642g03007, Peinf101Scf00968g09031, Peinf101Scf00677g12016, Peinf101Scf00073g04005, Peinf101Scf00022g02023, Peinf101Scf00657g00013, Peinf101Scf00590g03004, Peinf101Scf01192g03034, Peinf101Scf00125g06024, Peinf101Scf00793t14003, Peinf101Scf00131g11010, Peinf101Scf01461g00016, Peinf101Scf00485g00002, Peinf101Scf00168g04018, Peinf101Scf01332g02016, Peinf101Scf00461g10018, Peinf101Scf02395g02050, Peinf101Ctg13770814g00004,
Peinf101Scf00198g00004, Peinf101Scf01556g10001, Peinf101Scf00191g27016, Peinf101Scf00347g00008, Peinf101Scf00236g00016, Peinf101Scf00692g13014, Peinf101Scf02382g04032, Peinf101Scf00575g03002, Peinf101Scf02206g00012, Peinf101Scf00077g05018, Peinf101Scf00120g02032, Peinf101Scf00911g05013, Peinf101Scf00218g01007, Peinf101Scf01294g03014, Peinf101Scf00120g12021, Peinf101Scf01389g02003, Peinf101Scf00565g00006, Peinf101Scf00906g06001, Peinf101Scf00149g00001, Peinf101Scf01468g08056, Peinf101Scf01889g12026, Peinf101Scf01889g12007, Peinf101Scf09011g00003, Peinf101Scf00386g03008, Peinf101Scf00930g14010,
Peinf101Scf03917g00010, Peinf101Scf01595g03002, Peinf101Scf17965g00005, Peinf101Scf00586g06011, Peinf101Scf00170g02017, Peinf101Scf01786g09045, Peinf101Scf02102g00013, Peinf101Scf00848g11001, Peinf101Scf02008g05049, Peinf101Scf01202g00006, Peinf101Scf01468g06037, Peinf101Scf01271g00004, Peinf101Scf00100g37013, Peinf101Scf00014g09001, Peinf101Scf00900g01006, Peinf101Scf00445g21022, Peinf101Scf00889g16028, Peinf101Scf01246g00001, Peinf101Scf01470g06006, Peinf101Scf00650g28040, Peinf101Scf00160g09008, Peinf101Scf04571g00016, Peinf101Scf01482g08032, Peinf101Scf00572g02003, Peinf101Scf02141g00035,
Peinf101Scf00381t06001, Peinf101Scf02695g00029, Peinf101Scf00255t06008, Peinf101Scf02326g03022, Peinf101Scf03448g00002, Peinf101Scf00123g02009, Peinf101Scf01129g03033, Peinf101Scf06369g00005, Peinf101Scf01498g00014, Peinf101Scf02621g01028, Peinf101Scf00576g06025, Peinf101Scf00019g22027, Peinf101Scf02418g00004, Peinf101Scf00013g11020, Peinf101Scf01772g02013, Peinf101Scf01328g00009, Peinf101Scf00237g05007, Peinf101Scf02979g00005, Peinf101Scf01123g02001, Peinf101Scf02581g00015, Peinf101Scf02770g02013, Peinf101Scf00782g01039, Peinf101Scf00187g03022, Peinf101Scf00809g04020, Peinf101Scf00384g00010,
Peinf101Scf01482g15032, Peinf101Scf01786g04006, Peinf101Scf00672g13017, Peinf101Scf04380g00004, Peinf101Scf02757g01035, Peinf101Scf00295g06014, Peinf101Scf04190g00006, Peinf101Scf02030g03016, Peinf101Scf00317g03028, Peinf101Scf01889g02040, Peinf101Scf00961g03018, Peinf101Scf00289g12006, Peinf101Scf00123g14014, Peinf101Scf00665g09001, Peinf101Scf00017g01012, Peinf101Scf00791g13002, Peinf101Scf01241g14009, Peinf101Scf10597g00010, Peinf101Scf01178g00013, Peinf101Scf01032g03029, Peinf101Scf01123g12009, Peinf101Scf00013g06023, Peinf101Scf01034g00022, Peinf101Scf02085g02009, Peinf101Scf00633g01023,
Peinf101Scf09208g00009, Peinf101Scf00750g06037, Peinf101Scf00872g15033, Peinf101Scf00156g09002, Peinf101Scf01482g13033, Peinf101Scf00191g09010, Peinf101Scf00255t06024, Peinf101Scf02161g00045, Peinf101Scf00175g11021, Peinf101Scf02665g01036, Peinf101Scf05724g00001, Peinf101Scf00777g03038, Peinf101Scf01652g00021, Peinf101Scf00753g18018, Peinf101Scf02332g04007, Peinf101Scf04562g00020, Peinf101Scf00682g01030, Peinf101Scf00381g06013, Peinf101Scf00877g03017, Peinf101Scf00152g01009, Peinf101Scf02108g00009, Peinf101Scf10779g00003, Peinf101Scf01043g05013, Peinf101Scf01200g01003, Peinf101Scf01436g05017,
Peinf101Scf00614g05014, Peinf101Scf00372g04002, Peinf101Scf02108g00003, Peinf101Scf00938g03009, Peinf101Scf00596g00005, Peinf101Scf00193t08001, Peinf101Scf00774t02002, Peinf101Scf01252g00014, Peinf101Scf01044g06075, Peinf101Scf00040g16007, Peinf101Scf00477g02003, Peinf101Scf00077g04020, Peinf101Scf00650g11045, Peinf101Scf05044g00007, Peinf101Scf00756g01004, Peinf101Scf00820g01009, Peinf101Scf00421g14016, Peinf101Scf04561g00048, Peinf101Scf01044g05036, Peinf101Scf01726g01009, Peinf101Scf00571g07010, Peinf101Scf01203g13029, Peinf101Scf04373g00024, Peinf101Scf00686g00021, Peinf101Scf00347g04022,
Peinf101Scf00427g16020, Peinf101Scf00442g03025, Peinf101Scf05306g00013, Peinf101Scf01853g01018, Peinf101Scf18460g00002, Peinf101Scf00151g15025, Peinf101Scf01203g13024, Peinf101Scf01166g07043, Peinf101Scf01482g14011, Peinf101Scf00255t06006, Peinf101Scf00723t06001, Peinf101Scf01633g01001, Peinf101Scf00175g11017, Peinf101Scf00813g01019, Peinf101Scf00594g20004, Peinf101Scf01933g00020, Peinf101Scf00594g01028, Peinf101Scf00879g12010, Peinf101Scf02246g00022, Peinf101Scf01482g11032, Peinf101Scf05179g00027, Peinf101Scf01775g03024, Peinf101Scf01804g00024, Peinf101Scf00796g03003, Peinf101Scf00336g19017,
Peinf101Scf00753g07018, Peinf101Scf00446g00029, Peinf101Scf03679g03029, Peinf101Scf01189g04035, Peinf101Scf00145g05002, Peinf101Scf00239g04023, Peinf101Scf04736g01033, Peinf101Scf01836g00004, Peinf101Scf00038g02009, Peinf101Scf00958g04010, Peinf101Scf00418g00009, Peinf101Scf01222g01006, Peinf101Scf00318g05020, Peinf101Scf00578g05028, Peinf101Scf00439g02028, Peinf101Scf00961g03019, Peinf101Scf00408g09010, Peinf101Scf00146g05026, Peinf101Scf02160g05013, Peinf101Scf00762g11014, Peinf101Scf00898g00029, Peinf101Scf01033g01019, Peinf101Scf02318g07038, Peinf101Scf00471g13035, Peinf101Scf00716g03008,
Peinf101Scf01556g02022, Peinf101Scf02507g00031, Peinf101Scf00631g07016, Peinf101Scf03861g00011, Peinf101Scf08990g00007, Peinf101Scf00410g00001, Peinf101Scf00928g09018, Peinf101Scf20664g00004, Peinf101Scf01804g00023, Peinf101Scf02135g00019, Peinf101Scf03029g01022, Peinf101Scf01633g00020, Peinf101Scf04403g02024, Peinf101Scf00601g07014, Peinf101Scf00645g10016, Peinf101Scf02316g00012, Peinf101Scf00168t02001, Peinf101Scf00259g03017, Peinf101Scf00347t11001, Peinf101Scf00719g01006, Peinf101Scf01544g01011, Peinf101Scf00606g08019, Peinf101Scf01468g09048, Peinf101Scf04194g00006, Peinf101Scf02631t02001,
Peinf101Scf00961g10006, Peinf101Scf04403g03091, Peinf101Scf01482g10015, Peinf101Scf01380g00021, Peinf101Scf00067g05002, Peinf101Scf01495g00041, Peinf101Scf00318g07020, Peinf101Scf01494g00010, Peinf101Scf00650g15031, Peinf101Scf03039t06001, Peinf101Scf00820g01036, Peinf101Scf01267g05018, Peinf101Scf00073g18019, Peinf101Scf00546g01011, Peinf101Ctg11228075t00001, Peinf101Scf00223g04012, Peinf101Scf00303g15008, Peinf101Scf00244g11012, Peinf101Scf10381g00002, Peinf101Scf01142g10011, Peinf101Scf00926g08031, Peinf101Scf01602g04034, Peinf101Scf01539g00007, Peinf101Scf00721g02024, Peinf101Scf01633g00004,
Peinf101Scf02632g00002, Peinf101Scf00545g06015, Peinf101Scf00255t06011, Peinf101Scf01192g09045, Peinf101Scf02190g00001, Peinf101Scf00291g01005, Peinf101Scf01929g00008, Peinf101Scf03051g01016, Peinf101Scf04017g01051, Peinf101Scf01889g11013, Peinf101Scf01192g09063, Peinf101Scf00071g19004, Peinf101Scf00982g08038, Peinf101Ctg13479102g00001, Peinf101Scf00255t06013, Peinf101Scf00175g12011, Peinf101Scf02137g00040, Peinf101Scf00575g07035, Peinf101Scf01164g09017, Peinf101Scf01734g04036, Peinf101Scf01969g05004, Peinf101Scf00793g00014, Peinf101Scf00032g28029, Peinf101Scf00974g02018, Peinf101Scf00255t06020,
Peinf101Scf00264g01001, Peinf101Scf02918g01040, Peinf101Scf00042g05014, Peinf101Scf01553g00001, Peinf101Scf01452g05009, Peinf101Scf01317g08013, Peinf101Scf03307g00032, Peinf101Ctg13209160g00001, Peinf101Scf00702g07014, Peinf101Scf00980g00012, Peinf101Scf02382g09046, Peinf101Scf05577g00048, Peinf101Scf02312t03002, Peinf101Scf01586g02005, Peinf101Scf00197g05014, Peinf101Scf03039t06002, Peinf101Scf02194g02006, Peinf101Scf00252g09023, Peinf101Scf00969g06010, Peinf101Scf00665g21001, Peinf101Scf00487g14009, Peinf101Scf00169g23008, Peinf101Scf02107g01017, Peinf101Scf01099t03001, Peinf101Scf00540g01009,
Peinf101Scf00041g02010, Peinf101Scf00267g01017, Peinf101Scf00672g06014, Peinf101Scf02353g01024, Peinf101Scf01889g07051, Peinf101Scf02621g01041, Peinf101Scf03530t00001, Peinf101Scf00525g01001, Peinf101Scf00416g15008, Peinf101Scf00267g07032, Peinf101Scf01553g02020, Peinf101Scf00318g13014, Peinf101Scf00470g02016, Peinf101Scf00229g16010, Peinf101Scf02258g00007, Peinf101Scf00318t14001, Peinf101Scf00295t00001, Peinf101Scf00049g04022, Peinf101Scf00694g07001, Peinf101Scf00256g02002, Peinf101Scf01164g06029, Peinf101Scf00545g03021, Peinf101Scf00228g01011, Peinf101Scf00954g01013, Peinf101Scf00001g26041,
Peinf101Scf00982g04003, Peinf101Scf02312g04030, Peinf101Scf05205g00009, Peinf101Scf02314g00006, Peinf101Scf00519g05010, Peinf101Scf00073g12021, Peinf101Scf03303g00009, Peinf101Scf04907g00005, Peinf101Scf00997g09002, Peinf101Scf08060g00006, Peinf101Scf01703g00013, Peinf101Scf00435g01018, Peinf101Scf00578g02018, Peinf101Scf02757g02027, Peinf101Scf00594g10014, Peinf101Scf00168g19015, Peinf101Scf01633g11052, Peinf101Scf00348g00008, Peinf101Scf01203g14012, Peinf101Scf00536g00018, Peinf101Scf03005g01015, Peinf101Scf01504g00002, Peinf101Scf00187g05025, Peinf101Scf01035g01040, Peinf101Scf07173g00036,
Peinf101Scf03457g00005, Peinf101Scf00968g07023, Peinf101Scf00236g02010, Peinf101Scf00049g08024, Peinf101Scf00832g04015, Peinf101Scf00279g00007, Peinf101Scf06167g00001, Peinf101Scf03710g00005, Peinf101Scf00721g00011, Peinf101Scf00056g19044, Peinf101Scf00051g05029, Peinf101Scf02722g00031, Peinf101Scf00146g12014, Peinf101Scf00351t01001, Peinf101Scf00082g01014, Peinf101Scf01006g00006, Peinf101Scf00594g02018, Peinf101Scf00133g05012, Peinf101Scf01279g02010, Peinf101Scf01294g02010, Peinf101Scf07265g00016, Peinf101Scf20780t00001, Peinf101Scf01903g00015, Peinf101Scf01173g09012, Peinf101Scf01844g08017,
Peinf101Scf00571g01013, Peinf101Scf00635g07005, Peinf101Scf00255t06004, Peinf101Scf00793g09015, Peinf101Scf01077g20031, Peinf101Scf04017g00042, Peinf101Scf00444g03007, Peinf101Scf04103g00060, Peinf101Scf02016g00007, Peinf101Scf04042g00012, Peinf101Scf00236g24014, Peinf101Scf00267g13001, Peinf101Scf00226g32008, Peinf101Scf00133g09022, Peinf101Scf06135g00002, Peinf101Scf00471g10025, Peinf101Scf02332g00021, Peinf101Scf00876g17001, Peinf101Scf00362g06003, Peinf101Scf00058g03005, Peinf101Scf00121g09007, Peinf101Scf00416g04019, Peinf101Scf00373g35002, Peinf101Scf01069g00015, Peinf101Scf00545g01030,
Peinf101Scf01468g04055, Peinf101Scf00131g10019, Peinf101Scf02132g00010, Peinf101Scf00251g13019, Peinf101Scf00737g01014, Peinf101Scf06728g00011, Peinf101Scf00925g15007, Peinf101Scf00665g22054, Peinf101Scf01172g00007, Peinf101Scf00148g00016, Peinf101Scf00774t03001, Peinf101Scf01447g01013, Peinf101Scf00264g08021, Peinf101Scf00418g07002, Peinf101Scf00216g01010, Peinf101Scf01115g00019, Peinf101Scf00311g04018, Peinf101Scf01705g00015, Peinf101Scf05568g00009, Peinf101Scf03555g01023, Peinf101Scf00883g04007, Peinf101Scf00120g06013, Peinf101Scf00099g03003, Peinf101Scf09549g00003, Peinf101Scf00255t06031,
Peinf101Scf00577g03011, Peinf101Scf01272g01010, Peinf101Scf03649g00003, Peinf101Scf01730g00033, Peinf101Scf01267g01035, Peinf101Scf02426g00011, Peinf101Scf00091g04014, Peinf101Scf01136g08019, Peinf101Scf00295g06016, Peinf101Scf00177g00017, Peinf101Scf00055g01008, Peinf101Scf00041g05023, Peinf101Scf01691g01013, Peinf101Scf02789g00020, Peinf101Scf05827g00008, Peinf101Scf03754g01030, Peinf101Scf04403g03078, Peinf101Scf00193g14008, Peinf101Scf00091t16001, Peinf101Scf01368g00009, Peinf101Scf01349g05006, Peinf101Scf01775g07012, Peinf101Scf00959g04030, Peinf101Scf00258g16016, Peinf101Scf00381g14010,
Peinf101Scf00159g10010, Peinf101Scf00613g13009, Peinf101Scf04403g03036, Peinf101Scf04373g00027, Peinf101Scf00262g05016, Peinf101Scf01348g07017, Peinf101Scf01034g03013, Peinf101Scf00102g26013, Peinf101Scf00384g08035, Peinf101Scf00227g02023, Peinf101Scf00713g13018, Peinf101Scf01535g02005, Peinf101Scf01988g03012, Peinf101Scf00028g00007, Peinf101Scf00478g12010, Peinf101Scf01770g01006, Peinf101Scf00295g00025, Peinf101Scf01479g00002, Peinf101Scf02896g01031, Peinf101Scf00382g03008, Peinf101Scf00558g03019, Peinf101Scf05095g02057, Peinf101Scf00763g05018, Peinf101Scf00170g02020, Peinf101Scf00172g01002,
Peinf101Scf00578g03016, Peinf101Scf01203g06011, Peinf101Scf00160t24001, Peinf101Scf01040g00001, Peinf101Scf01611g02014, Peinf101Scf01216g04011, Peinf101Scf00500g19005, Peinf101Scf02160g03002, Peinf101Scf08529g00006, Peinf101Scf01732g06004, Peinf101Scf00208g01016, Peinf101Scf01302t02001, Peinf101Scf00395g05050, Peinf101Scf02263g02014, Peinf101Scf02085g03002, Peinf101Scf00255t06012, Peinf101Scf00438g01021, Peinf101Scf00665t02003, Peinf101Scf04356g00004, Peinf101Scf02550g00010, Peinf101Scf00417g02034, Peinf101Scf01533g01034, Peinf101Scf00317g02031, Peinf101Scf01633g09026, Peinf101Scf00175g09031,
Peinf101Scf01602t02001, Peinf101Scf00576g01018, Peinf101Scf00584g01009, Peinf101Scf01063g12012, Peinf101Scf01734g06041, Peinf101Scf00906g10025, Peinf101Scf00475t07001, Peinf101Scf00962g26069, Peinf101Scf00650g28036, Peinf101Scf01082g00020, Peinf101Scf01565g01011, Peinf101Scf00468g01017, Peinf101Scf00055g11005, Peinf101Scf02318g09031, Peinf101Scf02191g01051, Peinf101Scf00468g03014, Peinf101Scf01317g06023, Peinf101Scf00406g04003, Peinf101Scf01189g04046, Peinf101Scf01064g01021, Peinf101Scf00713g03028, Peinf101Scf01234g00010, Peinf101Scf00471g01039, Peinf101Scf00571g12007, Peinf101Scf00594g17024,
Peinf101Scf00954g05009, Peinf101Scf01130t00001, Peinf101Scf00787g02038, Peinf101Scf00061g05012, Peinf101Scf01063g07019, Peinf101Scf00357g06030, Peinf101Scf00579g01026, Peinf101Scf03615g00003, Peinf101Scf01186g02026, Peinf101Scf01368g05017, Peinf101Scf01658g01011, Peinf101Scf01964g01035, Peinf101Scf00408g00010, Peinf101Scf00234g01006, Peinf101Scf00222g02025, Peinf101Scf01401g01041, Peinf101Scf01024g05012, Peinf101Scf00791g00024, Peinf101Scf00920g00003, Peinf101Scf00501g03004, Peinf101Scf02621g01031, Peinf101Scf04403g02032, Peinf101Scf01021g07007, Peinf101Scf00405t12001, Peinf101Scf00073g14011,
Peinf101Scf00500g07033, Peinf101Scf00781t00001, Peinf101Scf01550g01007, Peinf101Scf01528g02020, Peinf101Scf04011g00001, Peinf101Scf00962t02001, Peinf101Scf08590t00001, Peinf101Scf00719g04004, Peinf101Scf00650g22040, Peinf101Scf00737g00002, Peinf101Scf00480g18004, Peinf101Scf01097g00009, Peinf101Scf00889g14045, Peinf101Scf02148g01013, Peinf101Scf00661g05050, Peinf101Scf00497g01011, Peinf101Scf01673g05013, Peinf101Scf00211g01004, Peinf101Scf00169g08016, Peinf101Scf00236g13025, Peinf101Scf02395g03002, Peinf101Scf01290g00013, Peinf101Scf00264g06017, Peinf101Scf00824g07016, Peinf101Scf01317g04064,
Peinf101Scf00221g15004, Peinf101Scf01969g01036, Peinf101Scf00029g05008, Peinf101Scf02191g01002, Peinf101Scf00061g02023, Peinf101Scf00049g05026, Peinf101Scf00889g00013, Peinf101Scf00569g06025, Peinf101Scf02335g02004, Peinf101Scf01940g00004, Peinf101Scf00255t06022, Peinf101Scf01406g00009, Peinf101Scf00753g16023, Peinf101Scf04462g00008, Peinf101Scf01234g02016, Peinf101Scf01244g05011, Peinf101Scf00554g04028, Peinf101Scf00962g02025, Peinf101Scf00471g09013, Peinf101Scf02092g00020, Peinf101Scf03754g01020, Peinf101Scf03377g00013, Peinf101Scf00041g07008, Peinf101Scf00620g02020, Peinf101Scf00205g07015,
Peinf101Scf01480g11021, Peinf101Scf00013g09016, Peinf101Scf00427g14004, Peinf101Scf00297g04004, Peinf101Scf01395g00015, Peinf101Scf01063g08006, Peinf101Scf00342g02011, Peinf101Scf01248g00017, Peinf101Scf00120g08017, Peinf101Scf20155t00002, Peinf101Scf00019g25011, Peinf101Scf06792g00004, Peinf101Scf01294g05004, Peinf101Scf00255g10028, Peinf101Scf01230g00003, Peinf101Scf03768g00015, Peinf101Scf01921g00016, Peinf101Scf16857g00001, Peinf101Scf11942t00001, Peinf101Scf01889g16013, Peinf101Scf01444g01007, Peinf101Scf00444g03014, Peinf101Scf00321g04001, Peinf101Scf00445g06012, Peinf101Scf01772g02018,
Peinf101Scf01230g02050, Peinf101Scf00520g00001, Peinf101Scf01294g07094, Peinf101Scf03679g03021, Peinf101Scf01969g06029, Peinf101Scf00095g07012, Peinf101Scf00049g01008, Peinf101Scf02898g01024, Peinf101Ctg12115307t00001, Peinf101Scf00586g11008, Peinf101Scf02157g02003, Peinf101Scf00461g02023, Peinf101Scf00240g03004, Peinf101Scf00146g14035, Peinf101Scf00876g03010, Peinf101Scf00434g00017, Peinf101Scf00736g29005, Peinf101Scf00441g06024, Peinf101Ctg13729492g00003, Peinf101Scf01063g02003, Peinf101Scf01201g05008, Peinf101Scf01353g01023, Peinf101Scf00001g17003, Peinf101Scf01468g09035, Peinf101Scf01171g02037,
Peinf101Scf02516g00012, Peinf101Scf02587g01018, Peinf101Scf00551g01016, Peinf101Ctg13470270g00001, Peinf101Scf02339g03015, Peinf101Scf00909g08007, Peinf101Scf01921g00015, Peinf101Scf00068g06010, Peinf101Scf01775g04023, Peinf101Scf01166g02018, Peinf101Scf00942g03001, Peinf101Scf00468g04016, Peinf101Scf02015g00023, Peinf101Scf01790g01012, Peinf101Scf01369g00009, Peinf101Scf03511g00011, Peinf101Scf00255t06032, Peinf101Scf01161g01017, Peinf101Scf01123g00002, Peinf101Scf01317g00026, Peinf101Scf00564g02016, Peinf101Scf01341g01050, Peinf101Scf00049g16052, Peinf101Scf01646g00003, Peinf101Scf04218g02008,
Peinf101Scf00797g01011, Peinf101Scf00692g13009, Peinf101Scf00762g12044, Peinf101Scf01264g00004, Peinf101Scf06086g00020, Peinf101Scf00471g14029, Peinf101Scf01595g09009, Peinf101Scf00499g00023, Peinf101Scf02335g00001, Peinf101Scf01482g06033, Peinf101Scf01063g15017, Peinf101Scf01179g02026, Peinf101Scf04294g00007, Peinf101Scf01918g00013, Peinf101Scf00602g02006, Peinf101Scf00094g04004, Peinf101Scf01307g04009, Peinf101Scf00284g02020, Peinf101Scf01482g10004, Peinf101Scf01740g00004, Peinf101Scf00559g20011, Peinf101Scf00146g11022, Peinf101Scf00461g02026, Peinf101Scf02395g02053, Peinf101Scf07596g00002,
Peinf101Scf02707g01025, Peinf101Scf00442g04017, Peinf101Scf00149g00010, Peinf101Scf01567g02010, Peinf101Scf00199g05010, Peinf101Scf01180g07035, Peinf101Scf01142g06023, Peinf101Scf00183g01012, Peinf101Scf00857g02022, Peinf101Scf02613g00005, Peinf101Scf00444g14015, Peinf101Scf00015g09022, Peinf101Scf01889g13043, Peinf101Scf00085g39002, Peinf101Scf15634g00004, Peinf101Scf00255t06026, Peinf101Scf01889g16027, Peinf101Scf00590g12018, Peinf101Scf06979g00009, Peinf101Scf02593g00019, Peinf101Scf02537g00028, Peinf101Scf01645g00011, Peinf101Scf14309g00011, Peinf101Scf09368g00001, Peinf101Scf00793g04023,
Peinf101Scf01026g11004, Peinf101Scf02920g01027, Peinf101Scf04103g00071, Peinf101Scf00601g01016, Peinf101Scf00255t06010, Peinf101Scf00482g01003, Peinf101Scf04380g00018, Peinf101Scf01093g11002, Peinf101Scf00408g13001, Peinf101Scf00239g15008, Peinf101Scf01141g00004, Peinf101Scf01468g02012, Peinf101Scf00140g23005, Peinf101Scf00278g00011, Peinf101Scf00255t06009, Peinf101Scf00974g20005, Peinf101Ctg13534966g00004, Peinf101Scf03954g00001, Peinf101Scf00111g00007, Peinf101Scf00906g01007, Peinf101Scf02184g00012, Peinf101Scf01482g00025, Peinf101Scf02123g00017, Peinf101Scf00914g07016, Peinf101Scf06960g00009,
Peinf101Scf01368g06029, Peinf101Scf01035g03025, Peinf101Scf00978g04017, Peinf101Scf00898g02009, Peinf101Scf00985g08017, Peinf101Scf01889g08022, Peinf101Scf01436g06024, Peinf101Scf01317g10018, Peinf101Scf00498g04014, Peinf101Scf01932t01001, Peinf101Scf00452g10021, Peinf101Scf13013g00004, Peinf101Scf01192g07039, Peinf101Scf00066g02011, Peinf101Scf00007g05005, Peinf101Scf02757g03042, Peinf101Scf03338g00025, Peinf101Scf00039g06012, Peinf101Scf00405g16014, Peinf101Scf02318g10038, Peinf101Scf00060g09028, Peinf101Scf02029g00028, Peinf101Scf00216g00011, Peinf101Scf01734g06055, Peinf101Scf00500g08029,
Peinf101Scf01142g05062, Peinf101Scf00784g06014, Peinf101Scf01836g09027, Peinf101Scf00889g11040, Peinf101Scf04519g02044, Peinf101Scf00791g03023, Peinf101Scf02030g03019, Peinf101Scf00055g05001, Peinf101Scf00982g02008, Peinf101Scf02224g00015, Peinf101Scf02701g01018, Peinf101Scf00229g15014, Peinf101Scf00030g05009, Peinf101Scf09809g00002, Peinf101Scf00049g16048, Peinf101Scf01964g01043, Peinf101Scf03284g00020, Peinf101Scf00500g11028, Peinf101Scf00061g00016, Peinf101Scf00173g01007, Peinf101Scf01265g01016, Peinf101Scf00590g33007, Peinf101Scf00665g18013, Peinf101Scf00067g01014, Peinf101Scf00427g08005,
Peinf101Scf00590g44006, Peinf101Scf00118g05009, Peinf101Scf00578g04016, Peinf101Scf01236g01015, Peinf101Scf00650g20036, Peinf101Scf00101g05006, Peinf101Scf00962g17012, Peinf101Scf02318g01038, Peinf101Scf04570g00005, Peinf101Scf12438g00003, Peinf101Scf01577g04007, Peinf101Scf02481g00001, Peinf101Scf07165g00009, Peinf101Scf00750g01018, Peinf101Scf00261g09013, Peinf101Scf03752t00001, Peinf101Scf00039g13003, Peinf101Scf02707t01002, Peinf101Scf00534g02005, Peinf101Scf02432g00004, Peinf101Scf00221g05002, Peinf101Scf00125g12026, Peinf101Scf00019t01002, Peinf101Scf01306g01029, Peinf101Scf00872g10020,
Peinf101Scf05738g00029, Peinf101Scf00835g10005, Peinf101Scf01830g00013, Peinf101Scf00022g03026, Peinf101Scf00073g14012, Peinf101Scf03482g00010, Peinf101Scf00255t06027, Peinf101Scf20790g00003, Peinf101Scf02501g01031, Peinf101Scf01099t02001, Peinf101Scf00961g09026, Peinf101Scf00015g12020, Peinf101Scf00146g03028, Peinf101Scf00577g09014, Peinf101Scf00264g04003, Peinf101Scf02501g01021, Peinf101Scf04218g02020, Peinf101Scf01241g10004, Peinf101Scf00796g01039, Peinf101Scf00471g08007, Peinf101Scf01844g05030, Peinf101Scf00102g33002, Peinf101Scf00962g07040, Peinf101Scf00500g05005, Peinf101Scf01633g09044,
Peinf101Scf00172g04018, Peinf101Scf00758g00011, Peinf101Scf01892g00004, Peinf101Scf00889g12031, Peinf101Scf02695g01023, Peinf101Scf00957g02034, Peinf101Scf00576g02013, Peinf101Scf00255t06001, Peinf101Scf02206g06026, Peinf101Scf00380g00034, Peinf101Scf00655g15010, Peinf101Scf00282g00011, Peinf101Scf00678t03001, Peinf101Scf00774t02001, Peinf101Scf00408g00021, Peinf101Scf00058g07001, Peinf101Scf04562g00034, Peinf101Scf01392g01011, Peinf101Scf01044g02050, Peinf101Scf00366g01014, Peinf101Scf01794g05028, Peinf101Scf05489g00012, Peinf101Scf01317g12069, Peinf101Scf01996g00019, Peinf101Scf00736g25015,
Peinf101Scf00062g05005, Peinf101Scf00710g03034, Peinf101Scf01317g02027, Peinf101Scf00255g10033, Peinf101Scf00229g15013, Peinf101Scf00792g02019, Peinf101Scf02235g04001, Peinf101Scf01070g00012, Peinf101Scf00032g05003, Peinf101Scf06840g00008, Peinf101Scf00191g21001, Peinf101Scf00616g00015, Peinf101Ctg13819509g00004, Peinf101Scf01563g01009, Peinf101Scf00936g05005, Peinf101Scf00791g01030, Peinf101Scf00784g05001, Peinf101Scf00587g00010, Peinf101Scf01533g05082, Peinf101Scf02602g02049, Peinf101Scf03412g00018, Peinf101Scf00887g05031, Peinf101Scf01317g07025, Peinf101Ctg13766324g00005, Peinf101Scf00737g00009,
Peinf101Scf00204g10004, Peinf101Scf00400g08017, Peinf101Scf01003g01009, Peinf101Scf01844g00033, Peinf101Scf03221g00008, Peinf101Scf03307g00003, Peinf101Scf02758g00013, Peinf101Scf00168t10002, Peinf101Scf00100g05004, Peinf101Scf02876g00055, Peinf101Scf01724g05019, Peinf101Scf01353g00004, Peinf101Scf00015g12017, Peinf101Scf00415g03010, Peinf101Scf00071g01015, Peinf101Scf00027g01002, Peinf101Scf09438g00014, Peinf101Scf00232g08004, Peinf101Scf01057g07014, Peinf101Scf01201g00016, Peinf101Scf00055g03004, Peinf101Scf05641g00010, Peinf101Scf00605g00020, Peinf101Scf01932g00003, Peinf101Scf00332g01012,
Peinf101Scf00415g04005, Peinf101Scf00614g10016, Peinf101Scf01663g01026, Peinf101Scf00774g02017, Peinf101Scf01294g07084, Peinf101Scf01093g12018, Peinf101Scf00889g07005, Peinf101Scf00038g13011, Peinf101Scf00737g02027, Peinf101Scf01368g05001, Peinf101Scf00039g19005, Peinf101Scf00625g10006, Peinf101Scf00035g34007, Peinf101Scf01794g03021, Peinf101Scf10978g00002, Peinf101Scf00962g01037, Peinf101Scf02008g05056, Peinf101Scf00911g07012, Peinf101Scf03176g00011, Peinf101Scf00906g06003, Peinf101Scf04030g00015, Peinf101Scf00177g05022, Peinf101Scf02312g01055, Peinf101Scf00013g06017, Peinf101Scf02602g02001,
Peinf101Scf00001g04013, Peinf101Scf02706g02015, Peinf101Scf01642g01026, Peinf101Scf00146g15065, Peinf101Scf00452g10020, Peinf101Scf00974g07001, Peinf101Scf00039g18008, Peinf101Scf00168g12010, Peinf101Scf01149g08001, Peinf101Scf00797g11017, Peinf101Scf00961g11015, Peinf101Scf02920g00028, Peinf101Scf01889g05028, Peinf101Scf01265g01001, Peinf101Scf01020g02002, Peinf101Scf01292g00018, Peinf101Scf00423g01001, Peinf101Scf01844g01019, Peinf101Scf05738g00025, Peinf101Scf07741g00009, Peinf101Scf01633g00022, Peinf101Scf00468g03017, Peinf101Scf00823g07007, Peinf101Scf02382g04033, Peinf101Scf02365g00016,
Peinf101Scf00586g05004, Peinf101Scf01452g13030, Peinf101Scf00661g02040, Peinf101Scf00183g02007, Peinf101Scf00288g10002, Peinf101Scf00906g09003, Peinf101Scf00035g07018, Peinf101Scf00422g02009, Peinf101Scf00062g06001, Peinf101Scf00716g05013, Peinf101Scf01564g00020, Peinf101Scf01783g00005, Peinf101Scf01775g06028, Peinf101Scf01793g00007, Peinf101Scf00570g05016, Peinf101Scf05149g00004, Peinf101Scf00032g10010, Peinf101Scf05184g00005, Peinf101Scf00559g22028, Peinf101Scf00928g11001, Peinf101Scf00222g03006, Peinf101Scf08938g00001, Peinf101Scf00683g00002, Peinf101Scf01468g01023, Peinf101Scf00564g03026,
Peinf101Scf00457g22018, Peinf101Scf00276g05013, Peinf101Scf02602g01005, Peinf101Scf00753g14019, Peinf101Scf00969g03024, Peinf101Scf05363g00057, Peinf101Scf00816g08002, Peinf101Scf00879g03009, Peinf101Scf01142g06038, Peinf101Scf03171g02003, Peinf101Scf00694g04002, Peinf101Scf11670g00006, Peinf101Scf00936t05001, Peinf101Scf00559g04019, Peinf101Scf00981g01026, Peinf101Scf00452g09008, Peinf101Scf05013g00001, Peinf101Scf00373g07009, Peinf101Scf00713g05019, Peinf101Scf00049g13008, Peinf101Scf00793g02011, Peinf101Scf00055g13017, Peinf101Scf00011g01021, Peinf101Scf04736g01040, Peinf101Scf01760g02043,
Peinf101Scf00598g00040, Peinf101Scf01689g00019, Peinf101Scf00151g18011, Peinf101Scf00829g00021, Peinf101Scf00001g06025, Peinf101Scf00670g05019, Peinf101Scf00614g03024, Peinf101Scf00255g01018, Peinf101Scf06320g00001, Peinf101Scf00082g10014, Peinf101Scf00661g02041, Peinf101Scf01452g11033, Peinf101Scf13854g00006, Peinf101Scf00665g05001, Peinf101Scf05577g00056, Peinf101Scf00197g32012, Peinf101Scf00872g07009, Peinf101Scf01035g01029, Peinf101Scf01317g02007, Peinf101Scf00643g01003, Peinf101Scf00255g05026, Peinf101Scf00678g03015, Peinf101Scf00318g00002, Peinf101Scf00049g12026, Peinf101Scf01115g01027,
Peinf101Ctg13560756g00001, Peinf101Scf00791g00037, Peinf101Scf04155g00013, Peinf101Scf03511g01030, Peinf101Scf01820g02018, Peinf101Scf00439g01003, Peinf101Scf00482g00024, Peinf101Scf00590g24018, Peinf101Scf02722g00006, Peinf101Scf00803g00020, Peinf101Scf05179g00030, Peinf101Scf00986g00010, Peinf101Scf00858g00002, Peinf101Scf00650g16031, Peinf101Scf09139t00002, Peinf101Scf01269g00021, Peinf101Scf01853g07007, Peinf101Scf01329g09015, Peinf101Scf04351g00012, Peinf101Scf00633g04005, Peinf101Scf00181g15017, Peinf101Scf00598g00035, Peinf101Scf00702g10001, Peinf101Scf00782g13019, Peinf101Scf00984g05006,
Peinf101Scf00782g04017, Peinf101Scf01605g08001, Peinf101Scf00968g00011, Peinf101Scf02016g04026, Peinf101Scf00652g10017, Peinf101Scf00055g15019, Peinf101Scf00740g02001, Peinf101Scf01401g01040, Peinf101Scf00527g04002, Peinf101Scf00446g00030, Peinf101Scf00232g09023, Peinf101Scf00857g01002, Peinf101Scf01401g00004, Peinf101Scf01889g07036, Peinf101Scf00039g01011, Peinf101Scf03307g00039, Peinf101Scf01289g05012, Peinf101Scf00022g01017, Peinf101Scf01427g02033, Peinf101Scf00217g05011, Peinf101Scf01553t01001, Peinf101Scf02092g02029, Peinf101Scf01482g02041, Peinf101Scf00793g09016, Peinf101Scf00197g15008,
Peinf101Scf01933g00018, Peinf101Scf08574g00017, Peinf101Scf00418g11025, Peinf101Ctg13715469g00003, Peinf101Scf01468g03003, Peinf101Scf00564g05001, Peinf101Scf00193g18012, Peinf101Scf00962g21024, Peinf101Scf01016g08020, Peinf101Scf01943g00019, Peinf101Scf00661g01004, Peinf101Scf01730g00030, Peinf101Scf03205g00010, Peinf101Scf00185g04025, Peinf101Scf00614g00012, Peinf101Scf00295g01007, Peinf101Scf00218t02001, Peinf101Scf04269g00024, Peinf101Scf00756g00006, Peinf101Scf00120g14032, Peinf101Scf01632g06035, Peinf101Scf03029g02020, Peinf101Scf01458g00027, Peinf101Scf01271g06007, Peinf101Scf00244g03020,
Peinf101Scf00716g02003, Peinf101Scf01376g00007, Peinf101Scf04907g00002, Peinf101Scf00458g01002, Peinf101Scf00408g01021, Peinf101Scf00914g05023, Peinf101Scf00133g05010, Peinf101Scf02266g00017, Peinf101Scf00469g04009, Peinf101Scf00978g04004, Peinf101Scf00985g06014, Peinf101Scf00091g23013, Peinf101Scf00026g01013, Peinf101Scf00661g01031, Peinf101Scf00504g07006, Peinf101Scf00160g01009, Peinf101Scf05168g00047, Peinf101Scf00665g14023, Peinf101Scf01180g01011, Peinf101Scf01147g00018, Peinf101Scf04950g00003, Peinf101Scf00974g02015, Peinf101Scf02569g01004, Peinf101Scf02160g02002, Peinf101Scf00205g06013,
Peinf101Scf00554g01023, Peinf101Scf00921g08007, Peinf101Scf03920g00009, Peinf101Scf00743g02029, Peinf101Scf00736g25016, Peinf101Scf00590g37002, Peinf101Scf00371g03013, Peinf101Scf00606g07014, Peinf101Scf01393g02016, Peinf101Scf00140g24005, Peinf101Scf00469g03011, Peinf101Scf00947g08016, Peinf101Scf02717g00005, Peinf101Scf02501g01034, Peinf101Scf01093g03002, Peinf101Scf00510g00005, Peinf101Scf02339g02024, Peinf101Scf00797g12004, Peinf101Scf00919g02012, Peinf101Scf01577g05002, Peinf101Scf03171g03016, Peinf101Scf01192g02006, Peinf101Scf00872g01009, Peinf101Scf00650g11046, Peinf101Scf01775g07011,
Peinf101Scf00145g24010, Peinf101Scf01271g02042, Peinf101Scf00889g11029, Peinf101Scf00125g12005, Peinf101Scf01059g00004, Peinf101Scf00557g01003, Peinf101Scf00590g07006, Peinf101Scf00434g11045, Peinf101Scf03051g01026, Peinf101Scf00395g02042, Peinf101Scf00234g04003, Peinf101Scf03051g01021, Peinf101Scf05130g00018, Peinf101Scf00601g01018, Peinf101Scf00555g02014

Regulon: Peinf101Scf00113g10008 targets
